Organism: Allium sativum
Source: MapMan bin assignment (PLAZA 5.0)

Genes assigned to this bin (1):
- Asa2G01826

MapMan bin: Protein biosynthesis > translation initiation > eIF2A-eIF5B initiator tRNA carrier complex > Met-tRNA positioning component eIF5B
Identifier: 17.4.3.2
Parent bin: Protein biosynthesis > translation initiation > eIF2A-eIF5B initiator tRNA carrier complex
